# Cellular respiration > glycolysis > cytosolic glycolysis > triose-phosphate isomerase

Organism: Sorghum bicolor
Source: MapMan bin assignment (PLAZA 5.0)

Genes assigned to this bin (2):
- LOC8057784 (triosephosphate isomerase, cytosolic)
- LOC8060801 (triosephosphate isomerase, cytosolic)

Identifier: 2.1.1.3
Parent bin: Cellular respiration > glycolysis > cytosolic glycolysis
